Pathway: Glyoxylate and dicarboxylate metabolism - Ectopseudomonas khazarica
KEGG pathway pkh00630
Organism: Ectopseudomonas khazarica (Prokaryotes > Bacteria > other Gammaproteobacteria > Ectopseudomonas)
The steps and any description are KEGG's general ones. This genome's genes are matched to them by orthology.
Class: Metabolism > Carbohydrate metabolism

## Glyoxylate cycle (module M00012, partly present)
1) Acetyl-CoA + Oxaloacetate <=> Citrate. Citrate + CoA <=> Acetyl-CoA + H2O + Oxaloacetate (R00351, EC 2.3.3.1). Catalysed by citrate synthase: gltA (JLK41_11315).
2) Citrate <=> cis-Aconitate. Citrate <=> cis-Aconitate + H2O (R01325, EC 4.2.1.3). Catalysed by aconitate hydratase: acnA (JLK41_15635); aconitate hydratase 2 / 2-methylisocitrate dehydratase: acnB (JLK41_10835).
3) cis-Aconitate <=> Isocitrate. Isocitrate <=> cis-Aconitate + H2O (R01900, EC 4.2.1.3). Catalysed by aconitate hydratase: acnA; aconitate hydratase 2 / 2-methylisocitrate dehydratase: acnB.
4) Isocitrate => Glyoxylate. Isocitrate <=> Succinate + Glyoxylate (R00479, EC 4.1.3.1). Catalysed by isocitrate/methylisocitrate lyase: JLK41_11945.
5) Acetyl-CoA + Glyoxylate <=> (S)-Malate. (S)-Malate + CoA <=> Acetyl-CoA + H2O + Glyoxylate (R00472, EC 2.3.3.9). Catalysed by malate synthase: JLK41_22390, JLK41_00825.
6) (S)-Malate <=> Oxaloacetate. Reaction R00342. No gene is listed for this step.

## Further reactions
* Acetyl-CoA => Acetoacetyl-CoA. 2 Acetyl-CoA <=> CoA + Acetoacetyl-CoA (R00238, EC 2.3.1.9). Catalysed by acetyl-CoA C-acetyltransferase: JLK41_03925, JLK41_05680, JLK41_05835, JLK41_05855, JLK41_10775, JLK41_14030, JLK41_20265, JLK41_21190.
* (R)-3-Hydroxybutanoyl-CoA => Crotonoyl-CoA. (R)-3-Hydroxybutanoyl-CoA <=> Crotonoyl-CoA + H2O (R03027, EC 4.2.1.55). Catalysed by 3-hydroxybutyryl-CoA dehydratase: JLK41_07755.
* 2-Phosphoglycolate => Glycolate. 2-Phosphoglycolate + H2O <=> Glycolate + Orthophosphate (R01334, EC 3.1.3.18). Catalysed by phosphoglycolate phosphatase: JLK41_08370, JLK41_21880, JLK41_24480.
* Glycolate + Oxygen <=> Glyoxylate + Hydrogen peroxide (R00475, EC 1.1.3.15). Catalysed by glycolate dehydrogenase FAD-linked subunit: glcD (JLK41_00845); glycolate dehydrogenase FAD-binding subunit: glcE (JLK41_00840); glycolate dehydrogenase iron-sulfur subunit: glcF (JLK41_00835).
* Glycine => L-Serine. 5,10-Methylenetetrahydrofolate + Glycine + H2O <=> Tetrahydrofolate + L-Serine (R00945, EC 2.1.2.1). Catalysed by glycine hydroxymethyltransferase: JLK41_04030, JLK41_06980, JLK41_22575.
* Hydroxypyruvate => D-Glycerate. D-Glycerate + NAD+ <=> Hydroxypyruvate + NADH + H+ (R01388, EC 1.1.1.29). Catalysed by glycerate dehydrogenase: JLK41_20275.
* Glycine => Ammonia. Glycine + Tetrahydrofolate + NAD+ <=> 5,10-Methylenetetrahydrofolate + Ammonia + CO2 + NADH + H+ (R01221, EC 1.4.1.27). Catalysed by glycine cleavage system P protein (glycine dehydrogenase): gcvP (JLK41_06985); dihydrolipoyl dehydrogenase: lpdA (JLK41_05515), lpdA (JLK41_11350); glycine cleavage system T protein (aminomethyltransferase): gcvT (JLK41_06975), JLK41_14795, JLK41_14830, gcvT (JLK41_01605); glycine cleavage system H protein: JLK41_03870, gcvH (JLK41_06990), gcvH (JLK41_01610).
* Glyoxylate => 2-Hydroxy-3-oxopropanoate. 2 Glyoxylate <=> 2-Hydroxy-3-oxopropanoate + CO2 (R00013, EC 4.1.1.47). Catalysed by tartronate-semialdehyde synthase: gcl (JLK41_15905).
* Formate <=> CO2. Formate + NAD+ <=> H+ + CO2 + NADH (R00519, EC 1.17.1.9). Catalysed by formate dehydrogenase major subunit: fdhF (JLK41_02360), fdnG (JLK41_03775); formate dehydrogenase iron-sulfur subunit: JLK41_02355, fdxH (JLK41_03780); formate dehydrogenase subunit delta: JLK41_02365; formate dehydrogenase subunit gamma: JLK41_02350, JLK41_03785.
* Glycolate => Glyoxylate. Glycolate + Acceptor <=> Glyoxylate + Reduced acceptor (R00476, EC 1.1.99.14). Catalysed by glycolate dehydrogenase FAD-linked subunit: glcD; glycolate dehydrogenase FAD-binding subunit: glcE; glycolate dehydrogenase iron-sulfur subunit: glcF.
* Glycolate <=> Glyoxylate. Glycolate + NAD+ <=> Glyoxylate + NADH + H+ (R00717, EC 1.1.1.29). Catalysed by glycerate dehydrogenase: JLK41_20275.
* L-Glutamate => L-Glutamine. ATP + L-Glutamate + Ammonia <=> ADP + Orthophosphate + L-Glutamine (R00253, EC 6.3.1.2). Catalysed by glutamine synthetase: JLK41_10575, glnT (JLK41_14870), JLK41_16385, glnA (JLK41_22610), JLK41_24005, JLK41_24840, JLK41_01655, JLK41_01660.
* Hydroxypyruvate <=> 2-Hydroxy-3-oxopropanoate (R01394, EC 5.3.1.22). Catalysed by hydroxypyruvate isomerase: hyi (JLK41_15910), JLK41_18200.
* D-Glycerate <=> 2-Hydroxy-3-oxopropanoate. D-Glycerate + NAD+ <=> 2-Hydroxy-3-oxopropanoate + NADH + H+ (R01745, EC 1.1.1.60). Catalysed by 2-hydroxy-3-oxopropionate reductase: JLK41_15915.
* D-Glycerate <=> 2-Hydroxy-3-oxopropanoate. D-Glycerate + NADP+ <=> 2-Hydroxy-3-oxopropanoate + NADPH + H+ (R01747, EC 1.1.1.60). Catalysed by 2-hydroxy-3-oxopropionate reductase: JLK41_15915.
* D-Glycerate => 2-Phospho-D-glycerate. D-Glycerate + ATP <=> 2-Phospho-D-glycerate + ADP (R08572, EC 2.7.1.165). Catalysed by glycerate 2-kinase: JLK41_07460; glycerate 2-kinase: JLK41_15920.
* Acetate => Acetyl-CoA. ATP + Acetate + CoA <=> AMP + Diphosphate + Acetyl-CoA (R00235, EC 6.2.1.1). Catalysed by acetyl-CoA synthetase: JLK41_14040, acs (JLK41_17625), acs (JLK41_19940).
* 4-Hydroxy-2-oxoglutarate <=> Pyruvate + Glyoxylate (R00470, EC 4.1.3.42). Catalysed by 2-dehydro-3-deoxyphosphogluconate aldolase / (4S)-4-hydroxy-2-oxoglutarate aldolase: JLK41_13055, JLK41_13165, JLK41_17750.
* N-Formylderivatives => Formate. Formamide + H2O <=> Formate + Ammonia (R00524, EC 3.5.1.49). Catalysed by formamidase: JLK41_04240.
* N-Formylderivatives => Formate. 10-Formyltetrahydrofolate + H2O <=> Formate + Tetrahydrofolate (R00944, EC 3.5.1.10). Catalysed by formyltetrahydrofolate deformylase: purU (JLK41_18280), purU (JLK41_18410), purU (JLK41_22550).

## Compounds on the reference map, across all species
Oxygen; CO2; Ammonia; Pyruvate; Acetyl-CoA; L-Glutamate; 2-Oxoglutarate; Hydrogen peroxide; Acetate; Oxaloacetate; Glycine; Succinate; Glyoxylate; Formate; L-Glutamine; L-Serine; Succinyl-CoA; Propanoyl-CoA; Glycerone phosphate; Butanoyl-CoA; (S)-Malate; Citrate; Glycolate; Hydroxypyruvate; 3-Phospho-D-glycerate; Oxalate; D-Glycerate; Glycolaldehyde; Isocitrate; Oxalyl-CoA; Acetoacetyl-CoA; cis-Aconitate; meso-Tartaric acid; 2-Phospho-D-glycerate; (S)-Methylmalonyl-CoA; Formyl-CoA; Crotonoyl-CoA; Pentanoyl-CoA; (R,R)-Tartaric acid; Dihydroxyfumarate; 2-Phosphoglycolate; 4-Hydroxy-2-oxoglutarate; 2-Hydroxy-3-oxopropanoate; D-Ribulose 1,5-bisphosphate; (R)-Methylmalonyl-CoA; Ethylene glycol; Mesaconate; 3-Ethylmalate; 3-Oxalomalate; 3-Propylmalate; Formyl phosphate; 2-Hydroxy-3-oxoadipate; 2-Hydroxy-3-oxosuccinate; trans-2,3-Epoxysuccinate; (R)-3-Hydroxybutanoyl-CoA; L-threo-3-Methylaspartate; L-Malyl-CoA; L-erythro-3-Methylmalyl-CoA; 2-Methylfumaryl-CoA; N-Formylderivatives; (2S)-Ethylmalonyl-CoA; (2S)-Methylsuccinyl-CoA; (2R)-Ethylmalonyl-CoA; D-Ribulose 1-phosphate

## Modules complete in this genome
* Glycine cleavage system (M00621)

## Related pathways
* Glycolysis / Gluconeogenesis; Citrate cycle (TCA cycle); Pentose phosphate pathway; Ascorbate and aldarate metabolism; Fatty acid degradation; Purine metabolism; Alanine, aspartate and glutamate metabolism; Glycine, serine and threonine metabolism; Pyruvate metabolism; Carbon fixation by Calvin cycle; Vitamin B6 metabolism; Nitrogen metabolism
